# Flavonoid biosynthesis - Medicago truncatula (barrel medic)
KEGG pathway mtr00941
Organism: Medicago truncatula (barrel medic) (Eukaryotes > Plants > Eudicots > Pea family)
The steps and any description are KEGG's general ones. This genome's genes are matched to them by orthology.
Class: Metabolism > Biosynthesis of other secondary metabolites

Flavonoid biosynthesis, naringenin => pelargonidin (module M00138, complete in this genome)
1) Naringenin => Dihydrokaempferol. Naringenin + 2-Oxoglutarate + Oxygen <=> Dihydrokaempferol + Succinate + CO2 (R02444, EC 1.14.11.9). Catalysed by naringenin 3-dioxygenase: 11408162, 11443565, 25489119.
2) Dihydrokaempferol => cis-3,4-Leucopelargonidin. cis-3,4-Leucopelargonidin + NADP+ <=> Dihydrokaempferol + NADPH + H+ (R03123, EC 1.1.1.219). Catalysed by bifunctional dihydroflavonol 4-reductase/flavanone 4-reductase: 25482168, 25482169.
3) cis-3,4-Leucopelargonidin => Pelargonidin. cis-3,4-Leucopelargonidin + 2-Oxoglutarate + Oxygen <=> Pelargonidin + Succinate + CO2 + 2 H2O (R04276, EC 1.14.20.4). Catalysed by anthocyanidin synthase: 11436267.

Flavanone biosynthesis, p-coumaroyl-CoA => liquiritigenin (module M00940, complete in this genome)
1) p-Coumaroyl-CoA => Isoliquiritigenin. p-Coumaroyl-CoA + 3 Malonyl-CoA + NADPH + H+ <=> Isoliquiritigenin + 4 CoA + 3 CO2 + NADP+ + H2O (R06568, EC 2.3.1.170). Catalysed by chalcone synthase: 11407003, 11411483, 11418796, 11419346, 11420334, 11420610, 11420611, 11421144, 11424172, 11428910, 11436702, 11438511, 11439469, 11440049, 11442534, 120577917, 25485043, 25489717, 25494497, 25494498, 25499670; chalcone reductase: 11419649, 11425292, 11430929, 11432729, 25480973.
2) Isoliquiritigenin <=> Liquiritigenin (R06556, EC 5.5.1.6). Catalysed by chalcone isomerase: 11424676, 11440740, 11440741, 11445536, 11446745, 25489829, 25497742.

Further reactions
Naringenin => Eriodictyol. Naringenin + [Reduced NADPH---hemoprotein reductase] + Oxygen <=> Eriodictyol + [Oxidized NADPH---hemoprotein reductase] + H2O (R02442, EC 1.14.14.81, 1.14.14.82). Catalysed by flavonoid 3'-monooxygenase: 11425400, 11443726, 25488708, 25493879; flavonoid 3',5'-hydroxylase: 25490447, 25490451.
Luteolin => Tricetin. Luteolin + [Reduced NADPH---hemoprotein reductase] + Oxygen <=> Tricetin + [Oxidized NADPH---hemoprotein reductase] + H2O (R10260, EC 1.14.14.81). Catalysed by flavonoid 3',5'-hydroxylase: 25490447, 25490451.
Eriodictyol => Taxifolin. Eriodictyol + 2-Oxoglutarate + Oxygen <=> Taxifolin + Succinate + CO2 (R03640, EC 1.14.11.9). Catalysed by naringenin 3-dioxygenase: 11408162, 11443565, 25489119.
Taxifolin => Quercetin. Taxifolin + 2-Oxoglutarate + Oxygen <=> Quercetin + Succinate + CO2 + H2O (R02160, EC 1.14.20.6). Catalysed by flavonol synthase: 11415879, 11415909, 11435413, 11435414.
Quercetin => Myricetin. Quercetin + [Reduced NADPH---hemoprotein reductase] + Oxygen <=> Myricetin + [Oxidized NADPH---hemoprotein reductase] + H2O (R10258, EC 1.14.14.81). Catalysed by flavonoid 3',5'-hydroxylase: 25490447, 25490451.
Taxifolin => Leucocyanidin. Leucocyanidin + NADP+ <=> Taxifolin + NADPH + H+ (R03636, EC 1.1.1.219). Catalysed by bifunctional dihydroflavonol 4-reductase/flavanone 4-reductase: 25482168, 25482169.
Leucocyanidin => Cyanidin. Cyanidin + Succinate + CO2 + 2 H2O <=> Leucocyanidin + 2-Oxoglutarate + Oxygen + H+ (R05036, EC 1.14.20.4). Catalysed by anthocyanidin synthase: 11436267.
Cyanidin => (-)-Epicatechin. (-)-Epicatechin + 2 NADP+ <=> Cyanidin + 2 NADPH + H+ (R06542, EC 1.3.1.77). Catalysed by anthocyanidin reductase: 25493251.
Leucocyanidin => Taxifolin. Leucocyanidin + 2-Oxoglutarate + Oxygen <=> Taxifolin + Succinate + CO2 + H2O (R05723, EC 1.14.20.4). Catalysed by anthocyanidin synthase: 11436267.
Taxifolin => Dihydromyricetin. Taxifolin + [Reduced NADPH---hemoprotein reductase] + Oxygen <=> Dihydromyricetin + [Oxidized NADPH---hemoprotein reductase] + H2O (R03639, EC 1.14.14.81). Catalysed by flavonoid 3',5'-hydroxylase: 25490447, 25490451.
Dihydromyricetin => Leucodelphinidin. Leucodelphinidin + NADP+ <=> Dihydromyricetin + NADPH + H+ (R05038, EC 1.1.1.219). Catalysed by bifunctional dihydroflavonol 4-reductase/flavanone 4-reductase: 25482168, 25482169.
Leucodelphinidin => Delphinidin. Delphinidin + Succinate + CO2 + 2 H2O <=> Leucodelphinidin + 2-Oxoglutarate + Oxygen + H+ (R05037, EC 1.14.20.4). Catalysed by anthocyanidin synthase: 11436267.
Delphinidin => (-)-Epigallocatechin. (-)-Epigallocatechin + 2 NADP+ <=> Delphinidin + 2 NADPH + H+ (R06543, EC 1.3.1.77). Catalysed by anthocyanidin reductase: 25493251.
Leucodelphinidin => (+)-Gallocatechin. Leucodelphinidin + NADPH + H+ <=> (+)-Gallocatechin + NADP+ + H2O (R06533, EC 1.17.1.3). Catalysed by leucoanthocyanidin reductase: 11406967.
Dihydromyricetin => Myricetin. Dihydromyricetin + 2-Oxoglutarate + Oxygen <=> Myricetin + Succinate + CO2 + H2O (R06539, EC 1.14.20.6). Catalysed by flavonol synthase: 11415879, 11415909, 11435413, 11435414.
Leucocyanidin => (+)-Catechin. Leucocyanidin + NADPH + H+ <=> (+)-Catechin + NADP+ + H2O (R06532, EC 1.17.1.3). Catalysed by leucoanthocyanidin reductase: 11406967.
Eriodictyol => Luteoforol. Luteoforol + NADP+ <=> Eriodictyol + NADPH + H+ (R04901, EC 1.1.1.234). Catalysed by bifunctional dihydroflavonol 4-reductase/flavanone 4-reductase: 25482168, 25482169.
Eriodictyol => Pentahydroxyflavanone. Eriodictyol + [Reduced NADPH---hemoprotein reductase] + Oxygen <=> Pentahydroxyflavanone + [Oxidized NADPH---hemoprotein reductase] + H2O (R04902, EC 1.14.14.81). Catalysed by flavonoid 3',5'-hydroxylase: 25490447, 25490451.
Pentahydroxyflavanone => Dihydromyricetin. Pentahydroxyflavanone + 2-Oxoglutarate + Oxygen <=> Dihydromyricetin + Succinate + CO2 (R05039, EC 1.14.11.9). Catalysed by naringenin 3-dioxygenase: 11408162, 11443565, 25489119.
Eriodictyol => Luteolin. Eriodictyol + [Reduced NADPH---hemoprotein reductase] + Oxygen <=> Luteolin + [Oxidized NADPH---hemoprotein reductase] + 2 H2O (R12279, EC 1.14.19.76). Catalysed by flavone synthase II: 25485387, 25492470, 25492471.
Apigenin => Luteolin. Apigenin + [Reduced NADPH---hemoprotein reductase] + Oxygen <=> Luteolin + [Oxidized NADPH---hemoprotein reductase] + H2O (R06537, EC 1.14.14.81, 1.14.14.82). Catalysed by flavonoid 3'-monooxygenase: 11425400, 11443726, 25488708, 25493879; flavonoid 3',5'-hydroxylase: 25490447, 25490451.
Naringenin => Apiforol. Naringenin + NADPH + H+ <=> Apiforol + NADP+ (R06610, EC 1.1.1.234). Catalysed by bifunctional dihydroflavonol 4-reductase/flavanone 4-reductase: 25482168, 25482169.
Naringenin => Apigenin. Naringenin + [Reduced NADPH---hemoprotein reductase] + Oxygen <=> Apigenin + [Oxidized NADPH---hemoprotein reductase] + 2 H2O (R12278, EC 1.14.19.76). Catalysed by flavone synthase II: 25485387, 25492470, 25492471.
Dihydrokaempferol => Taxifolin. Dihydrokaempferol + [Reduced NADPH---hemoprotein reductase] + Oxygen <=> Taxifolin + [Oxidized NADPH---hemoprotein reductase] + H2O (R03124, EC 1.14.14.81, 1.14.14.82). Catalysed by flavonoid 3'-monooxygenase: 11425400, 11443726, 25488708, 25493879; flavonoid 3',5'-hydroxylase: 25490447, 25490451.
Dihydrokaempferol => Kaempferol. Dihydrokaempferol + 2-Oxoglutarate + Oxygen <=> Kaempferol + Succinate + CO2 + H2O (R03126, EC 1.14.20.6). Catalysed by flavonol synthase: 11415879, 11415909, 11435413, 11435414.
Kaempferol => Quercetin. Kaempferol + [Reduced NADPH---hemoprotein reductase] + Oxygen <=> Quercetin + [Oxidized NADPH---hemoprotein reductase] + H2O (R06538, EC 1.14.14.81, 1.14.14.82). Catalysed by flavonoid 3'-monooxygenase: 11425400, 11443726, 25488708, 25493879; flavonoid 3',5'-hydroxylase: 25490447, 25490451.
cis-3,4-Leucopelargonidin => Dihydrokaempferol. cis-3,4-Leucopelargonidin + 2-Oxoglutarate + Oxygen <=> Dihydrokaempferol + Succinate + CO2 + H2O (R06540, EC 1.14.20.4). Catalysed by anthocyanidin synthase: 11436267.
cis-3,4-Leucopelargonidin => Afzelechin. cis-3,4-Leucopelargonidin + NADPH + H+ <=> Afzelechin + NADP+ + H2O (R06615, EC 1.17.1.3). Catalysed by leucoanthocyanidin reductase: 11406967.
Pelargonidin => (-)-Epiafzelechin. (-)-Epiafzelechin + 2 NADP+ <=> Pelargonidin + 2 NADPH + H+ (R06541, EC 1.3.1.77). Catalysed by anthocyanidin reductase: 25493251.
p-Coumaroyl-CoA => Naringenin chalcone. p-Coumaroyl-CoA + 3 Malonyl-CoA <=> Naringenin chalcone + 4 CoA + 3 CO2 (R01613, EC 2.3.1.74). Catalysed by chalcone synthase: 11407003, 11411483, 11418796, 11419346, 11420334, 11420610, 11420611, 11421144, 11424172, 11428910, 11436702, 11438511, 11439469, 11440049, 11442534, 120577917, 25485043, 25489717, 25494497, 25494498, 25499670.
Naringenin chalcone => Naringenin. Naringenin <=> Naringenin chalcone (R02446, EC 5.5.1.6). Catalysed by chalcone isomerase: 11424676, 11440740, 11440741, 11445536, 11446745, 25489829, 25497742.
p-Coumaroyl-CoA => 4-Coumaroylshikimate. p-Coumaroyl-CoA + Shikimate <=> CoA + 4-Coumaroylshikimate (R02416, EC 2.3.1.133). Catalysed by shikimate O-hydroxycinnamoyltransferase: 11413387, 11415221, 11428237, 11431043, 11437276, 11438044, 11439545, 11441023, 11441050, 11443511, 11446012, 11446414, 25486922, 25487997, 25491195.
4-Coumaroylshikimate => 5-O-Caffeoylshikimic acid. 4-Coumaroylshikimate + [Reduced NADPH---hemoprotein reductase] + Oxygen <=> 5-O-Caffeoylshikimic acid + [Oxidized NADPH---hemoprotein reductase] + H2O (R06582, EC 1.14.14.96). Catalysed by 5-O-(4-coumaroyl)-D-quinate 3'-monooxygenase: 120576930.
5-O-Caffeoylshikimic acid => Caffeoyl-CoA. 5-O-Caffeoylshikimic acid + CoA <=> Caffeoyl-CoA + Shikimate (R07433, EC 2.3.1.133). Catalysed by shikimate O-hydroxycinnamoyltransferase: 11413387, 11415221, 11428237, 11431043, 11437276, 11438044, 11439545, 11441023, 11441050, 11443511, 11446012, 11446414, 25486922, 25487997, 25491195.
Caffeoyl-CoA => Feruloyl-CoA. S-Adenosyl-L-methionine + Caffeoyl-CoA <=> S-Adenosyl-L-homocysteine + Feruloyl-CoA (R01942, EC 2.1.1.104). Catalysed by caffeoyl-CoA O-methyltransferase: 11407567, 11439410, 11446939, 25493320, 25493460, 25493461, 25493481, 25493490, 25500555.
Feruloyl-CoA => Homoeriodictyol chalcone. Feruloyl-CoA + 3 Malonyl-CoA <=> Homoeriodictyol chalcone + 4 CoA + 3 CO2 (R07989, EC 2.3.1.74). Catalysed by chalcone synthase: 11407003, 11411483, 11418796, 11419346, 11420334, 11420610, 11420611, 11421144, 11424172, 11428910, 11436702, 11438511, 11439469, 11440049, 11442534, 120577917, 25485043, 25489717, 25494497, 25494498, 25499670.
Caffeoyl-CoA => Eriodictyol chalcone. Caffeoyl-CoA + 3 Malonyl-CoA <=> Eriodictyol chalcone + 4 CoA + 3 CO2 (R07988, EC 2.3.1.74). Catalysed by chalcone synthase: 11407003, 11411483, 11418796, 11419346, 11420334, 11420610, 11420611, 11421144, 11424172, 11428910, 11436702, 11438511, 11439469, 11440049, 11442534, 120577917, 25485043, 25489717, 25494497, 25494498, 25499670.
p-Coumaroyl-CoA => p-Coumaroyl quinic acid. p-Coumaroyl-CoA + Quinate <=> CoA + p-Coumaroyl quinic acid (R07432, EC 2.3.1.133). Catalysed by shikimate O-hydroxycinnamoyltransferase: 11413387, 11415221, 11428237, 11431043, 11437276, 11438044, 11439545, 11441023, 11441050, 11443511, 11446012, 11446414, 25486922, 25487997, 25491195.
p-Coumaroyl quinic acid => Chlorogenate. p-Coumaroyl quinic acid + [Reduced NADPH---hemoprotein reductase] + Oxygen <=> Chlorogenate + [Oxidized NADPH---hemoprotein reductase] + H2O (R04342, EC 1.14.14.96). Catalysed by 5-O-(4-coumaroyl)-D-quinate 3'-monooxygenase: 120576930.
Chlorogenate => Caffeoyl-CoA. Caffeoyl-CoA + Quinate <=> CoA + Chlorogenate (R01945, EC 2.3.1.133). Catalysed by shikimate O-hydroxycinnamoyltransferase: 11413387, 11415221, 11428237, 11431043, 11437276, 11438044, 11439545, 11441023, 11441050, 11443511, 11446012, 11446414, 25486922, 25487997, 25491195.
Dihydro-4-coumaroyl-CoA => Phloretin. Dihydro-4-coumaroyl-CoA + 3 Malonyl-CoA <=> Phloretin + 4 CoA + 3 CO2 (R12117, EC 2.3.1.74). Catalysed by chalcone synthase: 11407003, 11411483, 11418796, 11419346, 11420334, 11420610, 11420611, 11421144, 11424172, 11428910, 11436702, 11438511, 11439469, 11440049, 11442534, 120577917, 25485043, 25489717, 25494497, 25494498, 25499670.
Phloretin => Phlorizin. UDP-glucose + Phloretin <=> UDP + Phlorizin (R12088, EC 2.4.1.357). Catalysed by phlorizin synthase: 25488512, 25488513.
Butein <=> Butin (R07995, EC 5.5.1.6). Catalysed by chalcone isomerase: 11424676, 11440740, 11440741, 11445536, 11446745, 25489829, 25497742.
Butin => Fustin. Butin + 2-Oxoglutarate + Oxygen <=> Fustin + Succinate + CO2 (R07997, EC 1.14.11.9). Catalysed by naringenin 3-dioxygenase: 11408162, 11443565, 25489119.
Fustin => Fisetinidol-4beta-ol. Fisetinidol-4beta-ol + NADP+ <=> Fustin + NADPH + H+ (R07999, EC 1.1.1.219). Catalysed by bifunctional dihydroflavonol 4-reductase/flavanone 4-reductase: 25482168, 25482169.
Liquiritigenin => Garbanzol. Liquiritigenin + 2-Oxoglutarate + Oxygen <=> Garbanzol + Succinate + CO2 (R07996, EC 1.14.11.9). Catalysed by naringenin 3-dioxygenase: 11408162, 11443565, 25489119.
Garbanzol => 5-Deoxyleucopelargonidin. 5-Deoxyleucopelargonidin + NADP+ <=> Garbanzol + NADPH + H+ (R07998, EC 1.1.1.219). Catalysed by bifunctional dihydroflavonol 4-reductase/flavanone 4-reductase: 25482168, 25482169.
Garbanzol => Fustin. Garbanzol + [Reduced NADPH---hemoprotein reductase] + Oxygen <=> Fustin + [Oxidized NADPH---hemoprotein reductase] + H2O (R08032, EC 1.14.14.82). Catalysed by flavonoid 3'-monooxygenase: 11425400, 11443726, 25488708, 25493879.
Liquiritigenin => Butin. Liquiritigenin + [Reduced NADPH---hemoprotein reductase] + Oxygen <=> Butin + [Oxidized NADPH---hemoprotein reductase] + H2O (R08002, EC 1.14.14.82). Catalysed by flavonoid 3'-monooxygenase: 11425400, 11443726, 25488708, 25493879.
Liquiritigenin => 7,4'-Dihydroxyflavone. Liquiritigenin + [Reduced NADPH---hemoprotein reductase] + Oxygen <=> 7,4'-Dihydroxyflavone + [Oxidized NADPH---hemoprotein reductase] + 2 H2O (R12277, EC 1.14.19.76). Catalysed by flavone synthase II: 25485387, 25492470, 25492471.
Cinnamoyl-CoA => Pinocembrin chalcone. Cinnamoyl-CoA + 3 Malonyl-CoA <=> Pinocembrin chalcone + 4 CoA + 3 CO2 (R07987, EC 2.3.1.74). Catalysed by chalcone synthase: 11407003, 11411483, 11418796, 11419346, 11420334, 11420610, 11420611, 11421144, 11424172, 11428910, 11436702, 11438511, 11439469, 11440049, 11442534, 120577917, 25485043, 25489717, 25494497, 25494498, 25499670.
Pinocembrin chalcone <=> Pinocembrin (R07990, EC 5.5.1.6). Catalysed by chalcone isomerase: 11424676, 11440740, 11440741, 11445536, 11446745, 25489829, 25497742.
Pinocembrin => Pinobanksin. Pinocembrin + 2-Oxoglutarate + Oxygen <=> Pinobanksin + Succinate + CO2 (R07993, EC 1.14.11.9). Catalysed by naringenin 3-dioxygenase: 11408162, 11443565, 25489119.
Pinobanksin => Galangin. Pinobanksin + 2-Oxoglutarate + Oxygen <=> Galangin + Succinate + CO2 + H2O (R08082, EC 1.14.20.6). Catalysed by flavonol synthase: 11415879, 11415909, 11435413, 11435414.
Cinnamoyl-CoA => p-Coumaroyl-CoA. Cinnamoyl-CoA + [Reduced NADPH---hemoprotein reductase] + Oxygen <=> p-Coumaroyl-CoA + [Oxidized NADPH---hemoprotein reductase] + H2O (R08815, EC 1.14.14.91). Catalysed by trans-cinnamate 4-monooxygenase: 11442075, 25485521.

Modules complete in this genome
Flavanone biosynthesis, phenylalanine => naringenin (M00137)
Flavonoid biosynthesis, naringenin => pelargonidin (M00138)
Flavanone biosynthesis, p-coumaroyl-CoA => liquiritigenin (M00940)
